Organism: Miscanthus sinensis
Source: MapMan bin assignment (PLAZA 5.0)

CER1-CER3 complex (26):
Misin07G539800, Misin17G015400, MisinT178600, Misin06G384600, Misin17G179600, Misin02G192000, Misin06G078100, Misin04G184100, Misin07G061500, Misin01G175800, Misin19G196400, Misin01G205000, Misin08G204300, Misin14G074100, MisinT330800, Misin05G309200, Misin01G060200, Misin07G410000, Misin04G072900, Misin06G300800, Misin03G171800, Misin16G010500, Misin08G222300, Misin08G062100, Misin11G139700,
MisinT139600

MapMan bin: Cell wall organisation > cutin and suberin > cuticular lipid formation > alkane-forming pathway
Identifier: 21.9.1.7
Parent bin: Cell wall organisation > cutin and suberin > cuticular lipid formation
Child terms with annotated genes: Cell wall organisation > cutin and suberin > cuticular lipid formation > alkane-forming pathway > CER1-CER3 alkane-forming complex (26)
